ABH and Lewis epitopes biosynthesis from type 1 precursor disaccharide in Laminaria digitata
Subsystem of phaeogem Laminaria digitata MALE, a genome-scale metabolic model of Laminaria digitata. It holds 6 reactions and 2 genes.

- GDP-β-L-fucose + a type 1 histo-blood group antigen precursor disaccharide → a Lewis a epitope + GDP + H+ in the cytosol. (Lea)-dependent (alpha-3/4)-fucosyltransferase, encoded by L_digitata_M_contig15522_1_1.
- a type 1 histo-blood group antigen precursor disaccharide + GDP-β-L-fucose → an H type 1 histo-blood group antigen + GDP + H+ in the cytosol. RXN-18234, encoded by L_digitata_M_contig7702_1_1.
- GDP-β-L-fucose + an H type 1 histo-blood group antigen → a Lewis b epitope + GDP + H+ in the cytosol. RXN-18252, encoded by L_digitata_M_contig15522_1_1.
- GDP-β-L-fucose + a B type 1 histo-blood group antigen → H+ + a B (Lewis b) histo-blood group epitope + GDP in the cytosol. RXN-18246, encoded by L_digitata_M_contig15522_1_1.
- GDP-β-L-fucose + an A type 1 histo-blood group antigen → an N-acetyl-α-D-galactosaminyl-(1,3)[α-L-fucosyl-(1,2)]-β-D-galactosyl-(1,3)-[α-L-fucosyl-(1,4)]-N-acetyl-β-D-glucosamine-(1→protein] + GDP + H+ in the cytosol. RXN-18247, encoded by L_digitata_M_contig15522_1_1.
- GDP-β-L-fucose + an N-acetyl-α-neuraminyl-(2→3)-β-D-galactosyl-(1→3)-N-acetyl-β-D-glucosaminyl-R → a sialyl-Lewis a epitope + H+ + GDP in the cytosol. RXN-18257, encoded by L_digitata_M_contig15522_1_1.

Genes: L_digitata_M_contig15522_1_1, L_digitata_M_contig7702_1_1